Transport, extracellular in Streptococcus uberis 0140J (part 2 of 3)
Subsystem of AGORA2 Streptococcus uberis 0140J, a genome-scale metabolic model of Streptococcus uberis 0140J, version 2.01. It holds 486 reactions and 127 genes.

164. Glucuronate transport in via proton symport Diclofenac Acyl Glucuronide (DCF_GLCt2)
   Diclofenac Acyl Glucuronide [extracellular space] + H+ [extracellular space] -> Diclofenac Acyl Glucuronide [cytosol] + H+ [cytosol]

165. beta-glucuronidase reaction product export Diclofenac (DCFte)
   Diclofenac [cytosol] -> Diclofenac [extracellular space]

166. Glucuronate transport in via proton symport Di-N-Desethylamiodarone Glucuronide Conjugate (DDEA_Glc) (DDEA_GLCt2)
   Di-N-Desethylamiodarone Glucuronide Conjugate (DDEA_Glc) [extracellular space] + H+ [extracellular space] -> Di-N-Desethylamiodarone Glucuronide Conjugate (DDEA_Glc) [cytosol] + H+ [cytosol]

167. beta-glucuronidase reaction product export Di-N-Desethylamiodarone (DDEA) (DDEAte)
   Di-N-Desethylamiodarone (DDEA) [cytosol] -> Di-N-Desethylamiodarone (DDEA) [extracellular space]

168. 2-dehydro-3-deoxy-D-gluconate transport via proton symport, reversible (DDGLCNt2r)
   2-Dehydro-3-deoxy-D-gluconate [extracellular space] + H+ [extracellular space] <-> 2-Dehydro-3-deoxy-D-gluconate [cytosol] + H+ [cytosol]
   Genes: g.405.peg.164

169. Glucuronate transport in via proton symport Desmethylastemozole Glucuronide (DES_ASTZL_GLCt2)
   Desmethylastemozole Glucuronide [extracellular space] + H+ [extracellular space] -> Desmethylastemozole Glucuronide [cytosol] + H+ [cytosol]

170. beta-glucuronidase reaction product export Desmethylastemizole (DES_ASTZLte)
   Desmethylastemizole [cytosol] -> Desmethylastemizole [extracellular space]

171. Gemcitabine (2,2-difluorodeoxycytidine) Purine nucleoside ABC transporter (DFDCYTDabc)
   ATP [cytosol] + Gemcitabine [extracellular space] + H2O [cytosol] -> ADP [cytosol] + Gemcitabine [cytosol] + H+ [cytosol] + phosphate [cytosol]
   Genes: 218495.5.915_25.peg or 218495.5.916_24.peg or 218495.5.917_23.peg or 218495.5.918_22.peg

172. 2,2-Difluorodeoxyuridine export (DFDURIte)
   2,2-Difluorodeoxyuridine [cytosol] -> 2,2-Difluorodeoxyuridine [extracellular space]
   Genes: 218495.5.915_25.peg or 218495.5.916_24.peg or 218495.5.917_23.peg or 218495.5.918_22.peg

173. Glucuronate transport in via proton symport Digoxin 16-Glucuronide (DIGOXIN_GLCt2)
   Digoxin 16-Glucuronide [extracellular space] + H+ [extracellular space] -> Digoxin 16-Glucuronide [cytosol] + H+ [cytosol]

174. beta-glucuronidase reaction product export Digoxin (DIGOXINte)
   Digoxin [cytosol] -> Digoxin [extracellular space]

175. Glucuronate transport in via proton symport Deleobuvir Glucuronide (DLB_GLCt2)
   Deleobuvir Glucuronide [extracellular space] + H+ [extracellular space] -> Deleobuvir Glucuronide [cytosol] + H+ [cytosol]

176. beta-glucuronidase reaction product export Deleobuvir (DLBte)
   Deleobuvir [cytosol] -> Deleobuvir [extracellular space]

177. beta-glucuronidase reaction product export 5-O-Desmethyl Donepezil (DNPZ_5DESte)
   5-O-Desmethyl Donepezil [cytosol] -> 5-O-Desmethyl Donepezil [extracellular space]

178. beta-glucuronidase reaction product export 6-O-Desmethyldonepezil (DNPZ_6DESte)
   6-O-Desmethyldonepezil [cytosol] -> 6-O-Desmethyldonepezil [extracellular space]

179. Glucuronate transport in via proton symport Donepezil Metabolite M11 (DNPZ_M11t2)
   Donepezil Metabolite M11 [extracellular space] + H+ [extracellular space] -> Donepezil Metabolite M11 [cytosol] + H+ [cytosol]

180. Glucuronate transport in via proton symport Donepezil Metabolite M12 (DNPZ_M12t2)
   Donepezil Metabolite M12 [extracellular space] + H+ [extracellular space] -> Donepezil Metabolite M12 [cytosol] + H+ [cytosol]

181. Glucuronate transport in via proton symport Donepezil Metabolite M13 (DNPZ_M13t2)
   Donepezil Metabolite M13 [extracellular space] + H+ [extracellular space] -> Donepezil Metabolite M13 [cytosol] + H+ [cytosol]

182. Glucuronate transport in via proton symport Donepezil Metabolite M14 (DNPZ_M14t2)
   Donepezil Metabolite M14 [extracellular space] + H+ [extracellular space] -> Donepezil Metabolite M14 [cytosol] + H+ [cytosol]

183. beta-glucuronidase reaction product export Donepezil Metabolite M9 (DNPZ_M9te)
   Donepezil Metabolite M9 [cytosol] -> Donepezil Metabolite M9 [extracellular space]

184. Glucuronate transport in via proton symport Etravarine Dihydroxylated Glucuronide (DOH_ETR_GLCt2)
   Etravarine Dihydroxylated Glucuronide [extracellular space] + H+ [extracellular space] -> Etravarine Dihydroxylated Glucuronide [cytosol] + H+ [cytosol]

185. beta-glucuronidase reaction product export Etravarine Dihydroxylated (M4  M5  M6) (DOH_ETRte)
   Etravarine Dihydroxylated (M4, M5, M6) [cytosol] -> Etravarine Dihydroxylated (M4, M5, M6) [extracellular space]

186. Glucuronate transport in via proton symport Dihydroxyvoriconazole Glucuronide (DOH_VCZ_GLCt2)
   Dihydroxyvoriconazole Glucuronide [extracellular space] + H+ [extracellular space] -> Dihydroxyvoriconazole Glucuronide [cytosol] + H+ [cytosol]

187. beta-glucuronidase reaction product export Dihydroxyvoriconazole (DOH_VCZte)
   Dihydroxyvoriconazole [cytosol] -> Dihydroxyvoriconazole [extracellular space]

188. Dopamine transport out via proton symport (DOPAt2)
   Dopamine [cytosol] + H+ [cytosol] -> Dopamine [extracellular space] + H+ [extracellular space]

189. Deoxyribose transport via ABC system (DRIBabc)
   ATP [cytosol] + 2-deoxy-D-ribose [extracellular space] + H2O [cytosol] -> ADP [cytosol] + 2-deoxy-D-ribose [cytosol] + H+ [cytosol] + phosphate [cytosol]
   Genes: g.405.peg.232 and g.405.peg.844 and g.405.peg.995 and g.405.peg.411

190. Glucuronate transport in via proton symport Dextrorphan O-Glucuronide (DXO_GLCt2)
   Dextrorphan O-Glucuronide [extracellular space] + H+ [extracellular space] -> Dextrorphan O-Glucuronide [cytosol] + H+ [cytosol]

191. beta-glucuronidase reaction product export Dextrorphan (DXOte)
   Dextrorphan [cytosol] -> Dextrorphan [extracellular space]

192. Glucuronate transport in via proton symport Efavirenz Glucuronide (EFV_GLCt2)
   Efavirenz Glucuronide [extracellular space] + H+ [extracellular space] -> Efavirenz Glucuronide [cytosol] + H+ [cytosol]

193. beta-glucuronidase reaction product export Efavirenz (EFVte)
   Efavirenz [cytosol] -> Efavirenz [extracellular space]

194. Glucuronate transport in via proton symport Eltrombopag Glucuronide (M2) (ELTR_GLCt2)
   Eltrombopag Glucuronide (M2) [extracellular space] + H+ [extracellular space] -> Eltrombopag Glucuronide (M2) [cytosol] + H+ [cytosol]

195. Glucuronate transport in via proton symport Eltrombopag M3 (Glucuronide Conjugate) (ELTR_M3t2)
   Eltrombopag M3 (Glucuronide Conjugate) [extracellular space] + H+ [extracellular space] -> Eltrombopag M3 (Glucuronide Conjugate) [cytosol] + H+ [cytosol]

196. Glucuronate transport in via proton symport Eltrombopag M4 (Glucuronide Conjugate) (ELTR_M4t2)
   Eltrombopag M4 (Glucuronide Conjugate) [extracellular space] + H+ [extracellular space] -> Eltrombopag M4 (Glucuronide Conjugate) [cytosol] + H+ [cytosol]

197. beta-glucuronidase reaction product export Eltrombopag (ELTRte)
   Eltrombopag [cytosol] -> Eltrombopag [extracellular space]

198. beta-glucuronidase reaction product export estradiol (ESTRADIOLte)
   Estradiol c [cytosol] -> Estradiol c [extracellular space]

199. beta-glucuronidase reaction product export estriol (ESTRIOLte)
   Estriol c [cytosol] -> Estriol c [extracellular space]

200. beta-glucuronidase reaction product export estrone (ESTRONEt)
   Estrone cytosol [cytosol] -> Estrone cytosol [extracellular space]

201. ethanol reversible transport via proton symport (ETOHt2r)
   Ethanol [extracellular space] + H+ [extracellular space] <-> Ethanol [cytosol] + H+ [cytosol]

202. Glucuronate transport in via proton symport Ezetimibe Glucuronide (EZTMB_GLCt2)
   Ezetimibe Glucuronide [extracellular space] + H+ [extracellular space] -> Ezetimibe Glucuronide [cytosol] + H+ [cytosol]

203. beta-glucuronidase reaction product export Ezetimibe (EZTMBte)
   Ezetimibe [cytosol] -> Ezetimibe [extracellular space]

204. iron (II) transport via ABC system (FE2abc)
   ATP [cytosol] + Fe2+ [extracellular space] + H2O [cytosol] -> ADP [cytosol] + Fe2+ [cytosol] + H+ [cytosol] + phosphate [cytosol]

205. iron (III) transport via ABC system (FE3abc), EC 3.6.3.30
   ATP [cytosol] + Fe3+ [extracellular space] + H2O [cytosol] -> ADP [cytosol] + Fe3+ [cytosol] + H+ [cytosol] + phosphate [cytosol]

206. formate transport via diffusion (FORt)
   Formate [extracellular space] <-> Formate [cytosol]

207. D-fructose transport via PEP:Pyr PTS (FRUpts)
   D-Fructose [extracellular space] + Phosphoenolpyruvate [cytosol] -> D-Fructose 1-phosphate [cytosol] + Pyruvate [cytosol]
   Genes: g.405.peg.635 and unknown gene and g.405.peg.1480 and g.405.peg.1480 and g.405.peg.1480

208. Glucuronate transport in via proton symport fluvstatin-glucuronide (FVSGLUCt2)
   fluvstatin-glucuronide [extracellular space] + H+ [extracellular space] -> fluvstatin-glucuronide [cytosol] + H+ [cytosol]

209. Glucuronate transport in via proton symport des-isopropyl-dihydro-fluvastatin-tetranor-glucuronide (FVSTETGLUt2)
   des-isopropyl-dihydro-fluvastatin-tetranor-glucuronide [extracellular space] + H+ [extracellular space] -> des-isopropyl-dihydro-fluvastatin-tetranor-glucuronide [cytosol] + H+ [cytosol]

210. beta-glucuronidase reaction product export des-isopropyl-dihydro-fluvastatin-tetranor (FVSTETte)
   des-isopropyl-dihydro-fluvastatin-tetranor [cytosol] -> des-isopropyl-dihydro-fluvastatin-tetranor [extracellular space]

211. beta-glucuronidase reaction product export fluvastatin (FVSte)
   fluvastatin [cytosol] -> fluvastatin [extracellular space]

212. Galactitol transport via PEP:Pyr PTS (GALTpts)
   galactitol [extracellular space] + Phosphoenolpyruvate [cytosol] -> Galactitol 1-phosphate [cytosol] + Pyruvate [cytosol]
   Genes: g.405.peg.635 and unknown genes

213. D-galactose transport via ABC system (GALabc), EC 3.6.3.17
   ATP [cytosol] + D-Galactose [extracellular space] + H2O [cytosol] -> ADP [cytosol] + D-Galactose [cytosol] + H+ [cytosol] + phosphate [cytosol]

214. D-glucosamine transport via PEP:Pyr PTS (GAMpts)
   D-Glucosamine [extracellular space] + Phosphoenolpyruvate [cytosol] -> D-Glucosamine 6-phosphate [cytosol] + Pyruvate [cytosol]
   Genes: g.405.peg.635 and unknown gene

215. gbbtn[c] ABC transport (GBBTNabc)
   ATP [cytosol] + gamma-butyrobetaine [extracellular space] + H2O [cytosol] -> ADP [cytosol] + gamma-butyrobetaine [cytosol] + H+ [cytosol] + phosphate [cytosol]
   Genes: g.405.peg.718 and g.405.peg.588 and g.405.peg.588

216. Glucuronate transport in via proton symport glucuronide-conjugate of 3-methoxy-acetaminophen (GLC3MEACPt2)
   glucuronide-conjugate of 3-methoxy-acetaminophen [extracellular space] + H+ [extracellular space] -> glucuronide-conjugate of 3-methoxy-acetaminophen [cytosol] + H+ [cytosol]

217. glucuronate transport in via proton symport (GLCURt2r)
   D-glucuronate [extracellular space] + H+ [extracellular space] <-> D-glucuronate [cytosol] + H+ [cytosol]

218. D-glucose transport via ABC system (GLCabc), EC 3.6.3.17
   ATP [cytosol] + D-glucose [extracellular space] + H2O [cytosol] -> ADP [cytosol] + D-glucose [cytosol] + H+ [cytosol] + phosphate [cytosol]
   Genes: (g.405.peg.1054 and unknown genes or g.405.peg.707

219. D-glucose transport via PEP:Pyr PTS (GLCpts)
   D-glucose [extracellular space] + Phosphoenolpyruvate [cytosol] -> D-Glucose 6-phosphate [cytosol] + Pyruvate [cytosol]
   Genes: unknown genes and g.405.peg.635) or (g.405.peg.230 and g.405.peg.230)

220. Glucuronate transport in via proton symport Galantamine Glucuronide (GLTMN_GLCt2)
   Galantamine Glucuronide [extracellular space] + H+ [extracellular space] -> Galantamine Glucuronide [cytosol] + H+ [cytosol]

221. beta-glucuronidase reaction product export Galantamine (GLTMNte)
   Galantamine [cytosol] -> Galantamine [extracellular space]

222. L-glutamate transport via proton symport, reversible (GLUt2r)
   L-glutamate [extracellular space] + H+ [extracellular space] <-> L-glutamate [cytosol] + H+ [cytosol]

223. Glycyl-L-asparagine transport via ABC system (GLYASNabc)
   ATP [cytosol] + Glycyl-L-asparagine [extracellular space] + H2O [cytosol] -> ADP [cytosol] + Glycyl-L-asparagine [cytosol] + H+ [cytosol] + phosphate [cytosol]
   Genes: g.405.peg.786 or g.405.peg.495 or g.405.peg.880 or (g.405.peg.728 or g.405.peg.1698)

224. Glycyl-L-aspartate transport via ABC system (GLYASPabc)
   ATP [cytosol] + Glycyl-L-aspartate [extracellular space] + H2O [cytosol] -> ADP [cytosol] + Glycyl-L-aspartate [cytosol] + H+ [cytosol] + phosphate [cytosol]
   Genes: g.405.peg.786 or g.405.peg.495 or g.405.peg.880 or (g.405.peg.1698 or g.405.peg.728)

225. Glycine betaine transport via ABC system (GLYBabc)
   ATP [cytosol] + glycine betaine [extracellular space] + H2O [cytosol] -> ADP [cytosol] + glycine betaine [cytosol] + H+ [cytosol] + phosphate [cytosol]
   Genes: (g.405.peg.588 and g.405.peg.718 and g.405.peg.588) or g.405.peg.1433 or g.405.peg.1657 or g.405.peg.718

226. Gly-Cys ABC transporter (GLYCYSabc)
   ATP [cytosol] + Gly-Cys [extracellular space] + H2O [cytosol] -> ADP [cytosol] + Gly-Cys [cytosol] + H+ [cytosol] + phosphate [cytosol]
   Genes: g.405.peg.786 or g.405.peg.495 or g.405.peg.880 or (g.405.peg.728 or g.405.peg.1698)

227. Glycerol Transport via Channel (GLYCt)
   Glycerol [cytosol] <-> Glycerol [extracellular space]
   Genes: g.405.peg.431 or g.405.peg.1364

228. Glycyl-L-glutamine transport via ABC system (GLYGLNabc)
   ATP [cytosol] + Glycyl-L-glutamine [extracellular space] + H2O [cytosol] -> ADP [cytosol] + Glycyl-L-glutamine [cytosol] + H+ [cytosol] + phosphate [cytosol]
   Genes: g.405.peg.786 or g.405.peg.495 or g.405.peg.880 or (g.405.peg.728 or g.405.peg.1698)

229. Glycyl-L-glutamate transport via ABC system (GLYGLUabc)
   ATP [cytosol] + Glycyl-L-glutamate [extracellular space] + H2O [cytosol] -> ADP [cytosol] + Glycyl-L-glutamate [cytosol] + H+ [cytosol] + phosphate [cytosol]
   Genes: g.405.peg.786 or g.405.peg.495 or g.405.peg.880 or (g.405.peg.728 or g.405.peg.1698)

230. Transport of Glycylleucine by the Apical Pept1 Amino Acid Transporters (GLYLEUPEPT1tc)
   Glycylleucine [extracellular space] + H+ [extracellular space] -> Glycylleucine [cytosol] + H+ [cytosol]
   Genes: g.405.peg.786 or g.405.peg.495 or g.405.peg.880 or (g.405.peg.1698 or g.405.peg.728)

231. Glycyl-L-methionine transport via ABC system (GLYMETabc)
   ATP [cytosol] + Glycyl-L-methionine [extracellular space] + H2O [cytosol] -> ADP [cytosol] + Glycyl-L-methionine [cytosol] + H+ [cytosol] + phosphate [cytosol]
   Genes: g.405.peg.786 or g.405.peg.495 or g.405.peg.880 or (g.405.peg.728 or g.405.peg.1698)

232. Glycyl-L-phenylalanine transport via ABC system (GLYPHEabc)
   ATP [cytosol] + Glycylphenylalanine [extracellular space] + H2O [cytosol] -> ADP [cytosol] + Glycylphenylalanine [cytosol] + H+ [cytosol] + phosphate [cytosol]
   Genes: g.405.peg.786 or g.405.peg.495 or g.405.peg.880 or (g.405.peg.728 or g.405.peg.1698)

233. Glycyl-L-proline transport via ABC system (GLYPROabc)
   ATP [cytosol] + Glycylproline [extracellular space] + H2O [cytosol] -> ADP [cytosol] + Glycylproline [cytosol] + H+ [cytosol] + phosphate [cytosol]
   Genes: g.405.peg.786 or g.405.peg.495 or g.405.peg.880 or (g.405.peg.728 or g.405.peg.1698)

234. Glycyl-L-tyrosine transport via ABC system (GLYTYRabc)
   ATP [cytosol] + Glycyl-L-tyrosine [extracellular space] + H2O [cytosol] -> ADP [cytosol] + Glycyl-L-tyrosine [cytosol] + H+ [cytosol] + phosphate [cytosol]
   Genes: g.405.peg.786 or g.405.peg.495 or g.405.peg.880 or (g.405.peg.1698 or g.405.peg.728)

235. Glucuronate transport in via proton symport Gemfibrozil 1-O-Beta-Glucuronide (GMFL_GLCt2)
   Gemfibrozil 1-O-Beta-Glucuronide [extracellular space] + H+ [extracellular space] -> Gemfibrozil 1-O-Beta-Glucuronide [cytosol] + H+ [cytosol]

236. Glucuronate transport in via proton symport M3 Glucuronide (GMFL_MIII_GLCt2)
   M3 Glucuronide [extracellular space] + H+ [extracellular space] -> M3 Glucuronide [cytosol] + H+ [cytosol]

237. beta-glucuronidase reaction product export Gemfibrozil M3 (Benzoic Acid Metabolite) (GMFL_MIIIte)
   Gemfibrozil M3 (Benzoic Acid Metabolite) [cytosol] -> Gemfibrozil M3 (Benzoic Acid Metabolite) [extracellular space]

238. Glucuronate transport in via proton symport M2 Glucuronide (GMFL_MII_GLCt2)
   M2 Glucuronide [extracellular space] + H+ [extracellular space] -> M2 Glucuronide [cytosol] + H+ [cytosol]

239. beta-glucuronidase reaction product export Gemfibrozil M2 (Benzyl Alcohol Metabolite) (GMFL_MIIte)
   Gemfibrozil M2 (Benzyl Alcohol Metabolite) [cytosol] -> Gemfibrozil M2 (Benzyl Alcohol Metabolite) [extracellular space]

240. Glucuronate transport in via proton symport M1 Glucuronide (GMFL_MI_GLCt2)
   M1 Glucuronide [extracellular space] + H+ [extracellular space] -> M1 Glucuronide [cytosol] + H+ [cytosol]

241. beta-glucuronidase reaction product export Gemfibrozil M1 (4-Ring Hydroxylated Metabolite) (GMFL_MIte)
   Gemfibrozil M1 (4-Ring Hydroxylated Metabolite) [cytosol] -> Gemfibrozil M1 (4-Ring Hydroxylated Metabolite) [extracellular space]

242. beta-glucuronidase reaction product export Gemfibrozil (GMFLte)
   Gemfibrozil [cytosol] -> Gemfibrozil [extracellular space]

243. Glucuronate transport in via proton symport glucuronide-thiomethyl-acetaminophen conjugate (GTACMPt2)
   glucuronide-thiomethyl-acetaminophen conjugate [extracellular space] + H+ [extracellular space] -> glucuronide-thiomethyl-acetaminophen conjugate [cytosol] + H+ [cytosol]

244. guanine transport in via proton symport (GUAt2)
   Guanine [extracellular space] + H+ [extracellular space] -> Guanine [cytosol] + H+ [cytosol]

245. H2O Transport via Diffusion (H2Ot)
   H2O [extracellular space] <-> H2O [cytosol]

246. Heme transport via ABC system (HEMEti), EC 3.6.3.41
   ATP [cytosol] + H2O [cytosol] + Protoheme [extracellular space] -> ADP [cytosol] + H+ [cytosol] + Protoheme [cytosol] + phosphate [cytosol]

247. Mercury (Hg+2) ABC transporter (HG2abc)
   ATP [cytosol] + H2O [cytosol] + Hg2+ [cytosol] -> ADP [cytosol] + H+ [cytosol] + Hg2+ [extracellular space] + phosphate [cytosol]
   Genes: g.405.peg.68

248. Hydroxymethylpyrimidine transport via ABC (HMPyrABC)
   4-Amino-5-hydroxymethyl-2-methylpyrimidine [extracellular space] + ATP [cytosol] + H2O [cytosol] -> 4-Amino-5-hydroxymethyl-2-methylpyrimidine [cytosol] + ADP [cytosol] + H+ [cytosol] + phosphate [cytosol]
   Genes: 218495.5.302.peg

249. Glucuronate transport in via proton symport Hesperetin 3 7-Diglucuronide (HST_37_DIGLCt2)
   H+ [extracellular space] + Hesperetin 3,7-Diglucuronide [extracellular space] -> H+ [cytosol] + Hesperetin 3,7-Diglucuronide [cytosol]

250. Glucuronate transport in via proton symport Hesperetin 3-O-Glucuronide 7-Sulfate (HST_3GLC_7St2)
   H+ [extracellular space] + Hesperetin 3-O-Glucuronide 7-Sulfate [extracellular space] -> H+ [cytosol] + Hesperetin 3-O-Glucuronide 7-Sulfate [cytosol]

251. beta-glucuronidase reaction product export Hesperetin 3-O-Sulfate (HST_3_Ste)
   Hesperetin 3-O-Sulfate [cytosol] -> Hesperetin 3-O-Sulfate [extracellular space]

252. Glucuronate transport in via proton symport Hesperetin 7-O-Glucuronide 3-Sulfate (HST_7GLC_3St2)
   H+ [extracellular space] + Hesperetin 7-O-Glucuronide 3-Sulfate [extracellular space] -> H+ [cytosol] + Hesperetin 7-O-Glucuronide 3-Sulfate [cytosol]

253. beta-glucuronidase reaction product export Hesperetin 7-O-Sulfate (HST_7_Ste)
   Hesperetin 7-O-Sulfate [cytosol] -> Hesperetin 7-O-Sulfate [extracellular space]

254. beta-glucuronidase reaction product export Hesperetin (HSTte)
   Hesperetin [cytosol] -> Hesperetin [extracellular space]

255. Glucuronate transport in via proton symport ibuprofen acyl glucuronide (IBUPGLUCt2)
   H+ [extracellular space] + ibuprofen acyl glucuronide [extracellular space] -> H+ [cytosol] + ibuprofen acyl glucuronide [cytosol]

256. beta-glucuronidase reaction product export ibuprofen-S (IBUP_Ste)
   ibuprofen-S [cytosol] -> ibuprofen-S [extracellular space]

257. L-isoleucine transport via ABC system (ILEabc)
   ATP [cytosol] + H2O [cytosol] + L-isoleucine [extracellular space] -> ADP [cytosol] + H+ [cytosol] + L-isoleucine [cytosol] + phosphate [cytosol]
   Genes: 218495.5.413_22.peg or 218495.5.414_23.peg or 218495.5.415_26.peg or 218495.5.416_25.peg or 218495.5.417_24.peg

258. L-isoleucine reversible transport via proton symport (ILEt2r)
   H+ [extracellular space] + L-isoleucine [extracellular space] <-> H+ [cytosol] + L-isoleucine [cytosol]
   Genes: g.405.peg.1439 or g.405.peg.1056

259. Transport of L-Isoleucine  via Sodium Symport (ILEt4)
   L-isoleucine [extracellular space] + Sodium [extracellular space] -> L-isoleucine [cytosol] + Sodium [cytosol]
   Genes: 218495.5.353_27.peg or 218495.5.443_27.peg

260. Glucuronate transport in via proton symport Indomethacin Glucuronide (IMN_GLCt2)
   H+ [extracellular space] + Indomethacin Glucuronide [extracellular space] -> H+ [cytosol] + Indomethacin Glucuronide [cytosol]

261. beta-glucuronidase reaction product export Indomethacin (IMNte)
   Indomethacin [cytosol] -> Indomethacin [extracellular space]

262. Inulin import through ABC transport system (INULINabc)
   ATP [cytosol] + H2O [cytosol] + Chicory inulin [extracellular space] -> ADP [cytosol] + H+ [cytosol] + Chicory inulin [cytosol] + phosphate [cytosol]

263. Glucuronate transport in via proton symport Indanyl Glucuronide M1 (INV_M1t2)
   H+ [extracellular space] + Indanyl Glucuronide M1 [extracellular space] -> H+ [cytosol] + Indanyl Glucuronide M1 [cytosol]

264. beta-glucuronidase reaction product export Indinavir (INVte)
   Indinavir [cytosol] -> Indinavir [extracellular space]

265. Glucuronate transport in via proton symport Isosorbide 5-Mononitrate 2-Beta-D-Glucuronide (ISOSORBIDE_5MN_GLCt2)
   H+ [extracellular space] + Isosorbide 5-Mononitrate 2-Beta-D-Glucuronide [extracellular space] -> H+ [cytosol] + Isosorbide 5-Mononitrate 2-Beta-D-Glucuronide [cytosol]

266. beta-glucuronidase reaction product export Isosorbide 5-Mononitrate (ISOSORBIDE_5MNte)
   Isosorbide 5-Mononitrate [cytosol] -> Isosorbide 5-Mononitrate [extracellular space]

267. Glucuronate transport in via proton symport Ketoprofen Glucuronide (KPROFEN_GLCt2)
   H+ [extracellular space] + Ketoprofen Glucuronide [extracellular space] -> H+ [cytosol] + Ketoprofen Glucuronide [cytosol]

268. beta-glucuronidase reaction product export Ketoprofen (2-(3-Benzoylphenyl)Propionic Acid) (KPROFENte)
   Ketoprofen (2-(3-Benzoylphenyl)Propionic Acid) [cytosol] -> Ketoprofen (2-(3-Benzoylphenyl)Propionic Acid) [extracellular space]

269. Lactose transport via PEP:Pyr PTS (LACpts), EC 2.8.3.1
   Lactose [extracellular space] + Phosphoenolpyruvate [cytosol] -> Lactose 6-phosphate [cytosol] + Pyruvate [cytosol]
   Genes: (g.405.peg.155 or g.405.peg.298 or g.405.peg.1202) or (g.405.peg.1730 or g.405.peg.81) or (g.405.peg.1202 or g.405.peg.298 or g.405.peg.155)

270. L-leucine transport via ABC system (LEUabc)
   ATP [cytosol] + H2O [cytosol] + L-leucine [extracellular space] -> ADP [cytosol] + H+ [cytosol] + L-leucine [cytosol] + phosphate [cytosol]
   Genes: 218495.5.413_22.peg or 218495.5.414_23.peg or 218495.5.415_26.peg or 218495.5.416_25.peg or 218495.5.417_24.peg

271. L-leucine reversible transport via proton symport (LEUt2r)
   H+ [extracellular space] + L-leucine [extracellular space] <-> H+ [cytosol] + L-leucine [cytosol]
   Genes: g.405.peg.1439 or g.405.peg.1056

272. Transport of L-Leucine via Sodium Symport (LEUt4)
   L-leucine [extracellular space] + Sodium [extracellular space] -> L-leucine [cytosol] + Sodium [cytosol]
   Genes: 218495.5.353_27.peg or 218495.5.443_27.peg

273. beta-glucuronidase reaction product export Losartan-E3174/ losartan-M6 (LST4EXPte)
   Losartan-E3174/ losartan-M6 [cytosol] -> Losartan-E3174/ losartan-M6 [extracellular space]

274. Glucuronate transport in via proton symport Losartan-N1-glucuronide (LSTN1GLUCt2)
   H+ [extracellular space] + Losartan-N1-glucuronide [extracellular space] -> H+ [cytosol] + Losartan-N1-glucuronide [cytosol]

275. Glucuronate transport in via proton symport Losartan-M4 (glucuronide derivative) (LSTNM4t2)
   H+ [extracellular space] + Losartan-M4 (glucuronide derivative) [extracellular space] -> H+ [cytosol] + Losartan-M4 (glucuronide derivative) [cytosol]

276. Glucuronate transport in via proton symport Losartan-N2-glucuronide / Losartan-M7 (LSTNM7t2)
   H+ [extracellular space] + Losartan-N2-glucuronide / Losartan-M7 [extracellular space] -> H+ [cytosol] + Losartan-N2-glucuronide / Losartan-M7 [cytosol]

277. beta-glucuronidase reaction product export Losartan (LSTNte)
   Losartan [cytosol] -> Losartan [extracellular space]

278. L-lysine reversible transport via proton symport (LYSt2r)
   H+ [extracellular space] + L-lysine [extracellular space] <-> H+ [cytosol] + L-lysine [cytosol]
   Genes: 218495.5.319_25.peg or 218495.5.320_27.peg

279. L-Lactate Reversible Transport via Proton Symport (L_LACt2r)
   H+ [extracellular space] + L-lactate [extracellular space] <-> H+ [cytosol] + L-lactate [cytosol]

280. maltohexaose transport via ABC system (MALTHXabc)
   ATP [cytosol] + H2O [cytosol] + Maltohexaose [extracellular space] -> ADP [cytosol] + H+ [cytosol] + Maltohexaose [cytosol] + phosphate [cytosol]
   Genes: g.405.peg.306 or g.405.peg.587 or g.405.peg.268

281. Maltotriose transport via ABC system (MALTTRabc), EC 3.6.3
   ATP [cytosol] + H2O [cytosol] + maltotriose [extracellular space] -> ADP [cytosol] + H+ [cytosol] + maltotriose [cytosol] + phosphate [cytosol]
   Genes: g.405.peg.306 and unknown gene and g.405.peg.268 and g.405.peg.587

282. maltose transport via ABC system (MALTabc), EC 3.6.3.19
   ATP [cytosol] + H2O [cytosol] + Maltose [extracellular space] -> ADP [cytosol] + H+ [cytosol] + Maltose [cytosol] + phosphate [cytosol]
   Genes: (g.405.peg.1054 and unknown genes or g.405.peg.707 or (g.405.peg.306 and g.405.peg.587 and g.405.peg.268)

283. maltose transport via PEP:Pyr PTS (MALTpts)
   Maltose [extracellular space] + Phosphoenolpyruvate [cytosol] -> Maltose 6-phosphate [cytosol] + Pyruvate [cytosol]
   Genes: g.405.peg.230 and g.405.peg.230 and g.405.peg.635 and unknown gene

284. mannose transport via ABC transporter (MANabc)
   ATP [cytosol] + H2O [cytosol] + D-Mannose [extracellular space] -> ADP [cytosol] + H+ [cytosol] + D-Mannose [cytosol] + phosphate [cytosol]

285. D-mannose transport via PEP:Pyr PTS (MANpts)
   D-Mannose [extracellular space] + Phosphoenolpyruvate [cytosol] -> D-Mannose 6-phosphate [cytosol] + Pyruvate [cytosol]
   Genes: g.405.peg.134 or (g.405.peg.635 and unknown gene and g.405.peg.693 and g.405.peg.693 and (g.405.peg.126 or g.405.peg.536))

286. Glucuronate transport in via proton symport Midazolam-glucuronide (MDZGLCt2)
   H+ [extracellular space] + Midazolam-Glucuronide [extracellular space] -> H+ [cytosol] + Midazolam-Glucuronide [cytosol]

287. Glucuronate transport in via proton symport Midazolam Glucuronide (MDZ_GLCt2)
   H+ [extracellular space] + Midazolam Glucuronide [extracellular space] -> H+ [cytosol] + Midazolam Glucuronide [cytosol]

288. beta-glucuronidase reaction product export Midazolam (MDZte)
   Midazolam [cytosol] -> Midazolam [extracellular space]

289. L-methionyl-L-alanine transport via ABC system (METALAabc)
   ATP [cytosol] + H2O [cytosol] + L-methionyl-L-alanine [extracellular space] -> ADP [cytosol] + H+ [cytosol] + L-methionyl-L-alanine [cytosol] + phosphate [cytosol]
   Genes: g.405.peg.786 or g.405.peg.495 or g.405.peg.880 or (g.405.peg.728 or g.405.peg.1698)

290. D-methionine transport via ABC system (METDabc)
   ATP [cytosol] + H2O [cytosol] + D-Methionine [extracellular space] -> ADP [cytosol] + H+ [cytosol] + D-Methionine [cytosol] + phosphate [cytosol]
   Genes: unknown gene and g.405.peg.1122 and g.405.peg.1416

291. L-methionine S-oxide transport via ABC system (METSOX1abc)
   ATP [cytosol] + H2O [cytosol] + L-Methionine Sulfoxide [extracellular space] -> ADP [cytosol] + H+ [cytosol] + L-Methionine Sulfoxide [cytosol] + phosphate [cytosol]
   Genes: g.405.peg.1416 and unknown gene and g.405.peg.1122

292. L-methionine R-oxide transport via ABC system (METSOX2abc)
   ATP [cytosol] + H2O [cytosol] + L-methionine-R-sulfoxide [extracellular space] -> ADP [cytosol] + H+ [cytosol] + L-methionine-R-sulfoxide [cytosol] + phosphate [cytosol]
   Genes: g.405.peg.1416 and g.405.peg.1122 and unknown gene

293. L-methionine transport via ABC system (METabc)
   ATP [cytosol] + H2O [cytosol] + L-methionine [extracellular space] -> ADP [cytosol] + H+ [cytosol] + L-methionine [cytosol] + phosphate [cytosol]
   Genes: 218495.5.130_23.peg or 218495.5.294_28.peg or 218495.5.295_27.peg or 218495.5.296_26.peg or 218495.5.349_25.peg or 218495.5.351_23.peg or 218495.5.352_24.peg

294. Glucuronate transport in via proton symport Misonidazole Glucuronide (MISO_GLCt2)
   H+ [extracellular space] + Misonidazole Glucuronide [extracellular space] -> H+ [cytosol] + Misonidazole Glucuronide [cytosol]

295. beta-glucuronidase reaction product export Misonidazole (MISOte)
   Misonidazole [cytosol] -> Misonidazole [extracellular space]

296. Menaquinone Secretion/ Uptake (Menaquinone 8) (MK8t)
   Menaquinone 8 [cytosol] <-> Menaquinone 8 [extracellular space]

297. mannitol transport via PEP:Pyr PTS (MNLpts)
   D-Mannitol [extracellular space] + Phosphoenolpyruvate [cytosol] -> D-Mannitol 1-phosphate [cytosol] + Pyruvate [cytosol]
   Genes: unknown gene and g.405.peg.635 and (g.405.peg.1293 or g.405.peg.1437) and g.405.peg.1292 and (g.405.peg.1293 or g.405.peg.1437)

298. manganese transport via ABC system (MNabc), EC 3.6.3.35
   ATP [cytosol] + H2O [cytosol] + Mn2+ [extracellular space] -> ADP [cytosol] + H+ [cytosol] + Mn2+ [cytosol] + phosphate [cytosol]
   Genes: g.405.peg.1238 and unknown gene and g.405.peg.1118 and g.405.peg.1106

299. Glucuronate transport in via proton symport Morphine 3-Glucuronide (MRPHN_3GLCt2)
   H+ [extracellular space] + Morphine 3-Glucuronide [extracellular space] -> H+ [cytosol] + Morphine 3-Glucuronide [cytosol]

300. Glucuronate transport in via proton symport Morphine 6-Glucuronide (MRPHN_6GLCt2)
   H+ [extracellular space] + Morphine 6-Glucuronide [extracellular space] -> H+ [cytosol] + Morphine 6-Glucuronide [cytosol]

301. beta-glucuronidase reaction product export Morphine (MRPHNte)
   Morphine [cytosol] -> Morphine [extracellular space]

302. Glucuronate transport in via proton symport Metronidazole Beta-D-Glucuronide (MTZ_GLCt2)
   H+ [extracellular space] + Metronidazole Beta-D-Glucuronide [extracellular space] -> H+ [cytosol] + Metronidazole Beta-D-Glucuronide [cytosol]

303. beta-glucuronidase reaction product export Metronidazole (MTZte)
   Metronidazole [cytosol] -> Metronidazole [extracellular space]

304. Nicotinic acid transport in via ABC transporter (NACabc)
   ATP [cytosol] + H2O [cytosol] + Nicotinate [extracellular space] -> ADP [cytosol] + H+ [cytosol] + Nicotinate [cytosol] + phosphate [cytosol]
   Genes: 218495.5.1231.peg

305. Sodium Proton Antiporter (H:Na Is 1:1) (NAt3_1)
   H+ [extracellular space] + Sodium [cytosol] <-> H+ [cytosol] + Sodium [extracellular space]
   Genes: (g.405.peg.1361 or g.405.peg.507) or (unknown gene and (g.405.peg.507 or g.405.peg.1361))

306. Nicotinamide transport by proton symport reversible (NCAMt2r)
   H+ [cytosol] + Nicotinamide [cytosol] <-> H+ [extracellular space] + Nicotinamide [extracellular space]

307. Transport of Ammonium ion (NH4tb), EC 3.2.1.18
   Ammonium [extracellular space] <-> Ammonium [cytosol]

308. NMN permease (NMNP)
   NMN [extracellular space] -> NMN [cytosol]
   Genes: 218495.5.1124_8.peg

309. Glucuronate transport in via proton symport Nisoldipine (M5) Glucuronide (NSLDP_M5_GLCt2)
   H+ [extracellular space] + Nisoldipine (M5) Glucuronide [extracellular space] -> H+ [cytosol] + Nisoldipine (M5) Glucuronide [cytosol]

310. beta-glucuronidase reaction product export Nisoldipine (M5) (NSLDP_M5te)
   Nisoldipine (M5) [cytosol] -> Nisoldipine (M5) [extracellular space]

311. Glucuronate transport in via proton symport Norverapamil Glucuronide (NVERP_GLCt2)
   H+ [extracellular space] + Norverapamil Glucuronide [extracellular space] -> H+ [cytosol] + Norverapamil Glucuronide [cytosol]

312. beta-glucuronidase reaction product export Norverapamil (NVERPte)
   Norverapamil [cytosol] -> Norverapamil [extracellular space]

313. Glucuronate transport in via proton symport N-Hydroxylated Phenacetin Glucuronide (N_OH_PHTN_GLCt2)
   N-Hydroxylated Phenacetin Glucuronide [extracellular space] + H+ [extracellular space] -> N-Hydroxylated Phenacetin Glucuronide [cytosol] + H+ [cytosol]

314. beta-glucuronidase reaction product export N-Hydroxylated Phenacetin (N_OH_PHTNte)
   N-Hydroxylated Phenacetin [cytosol] -> N-Hydroxylated Phenacetin [extracellular space]

315. O2 Transport (Diffusion) (O2t)
   O2 [extracellular space] <-> O2 [cytosol]

316. Octadecanoate transport via proton symport (OCDCAt2)
   H+ [extracellular space] + octadecanoate (n-C18:0) [extracellular space] -> H+ [cytosol] + octadecanoate (n-C18:0) [cytosol]

317. Glucuronate transport in via proton symport O-Desmethylepigalantamine Glucuronide (ODSM_EGLTMN_GLCt2)
   H+ [extracellular space] + O-Desmethylepigalantamine Glucuronide [extracellular space] -> H+ [cytosol] + O-Desmethylepigalantamine Glucuronide [cytosol]

318. beta-glucuronidase reaction product export O-Desmethylepigalantamine (ODSM_EGLTMNte)
   O-Desmethylepigalantamine [cytosol] -> O-Desmethylepigalantamine [extracellular space]

319. Glucuronate transport in via proton symport O-Desmethylgalantamine Glucuronide (ODSM_GLTMN_GLCt2)
   H+ [extracellular space] + O-Desmethylgalantamine Glucuronide [extracellular space] -> H+ [cytosol] + O-Desmethylgalantamine Glucuronide [cytosol]

320. beta-glucuronidase reaction product export O-Desmethylgalantamine (ODSM_GLTMNte)
   O-Desmethylgalantamine [cytosol] -> O-Desmethylgalantamine [extracellular space]